Organism: Cucumis sativus
Source: MapMan bin assignment (MapMan store resource 536)

Genes assigned to this bin (1):
- csav3_4g036560

MapMan bin: RNA biosynthesis > DNA-dependent RNA polymerase complexes > RNA polymerase IV complex > subunit NRPD2
Identifier: 15.1.4.2
Parent bin: RNA biosynthesis > DNA-dependent RNA polymerase complexes > RNA polymerase IV complex
